# Atp23
Organism: Mus musculus (translated from human by orthology)
Evidence: text mining, prediction, high-throughput screens or automatic expansion of pathway diagrams; not curated as such by hand
Identifier: G3UW46

Text-mined or predicted regulation:
- Transcription factors without a cited paper, each regulates transcription of Atp23: Cebpa, Ctcf, E2f4, Egr1, Ets1, Foxa1, Gata2, Gata3, Mitf, Stat1, Tfap2c [PAZAR, DoRothEA confidence D]